Organism: Zymomonas mobilis subsp. mobilis ZM4 = ATCC 31821. Proteins placed by automatic annotation (unreviewed entries).

Sub-pathway: AMP from IMP
Step 2 of 2: adenylosuccinate lyase (EC 4.3.2.2). Genes: ZMO0662 (Q5NPS4)
  N(6)-(1,2-dicarboxyethyl)-AMP = fumarate + AMP [RHEA:16853]
  (2S)-2-[5-amino-1-(5-phospho-beta-D-ribosyl)imidazole-4-carboxamido]succinate = 5-amino-1-(5-phospho-beta-D-ribosyl)imidazole-4-carboxamide + fumarate [RHEA:23920]

Pathway: AMP biosynthesis via de novo pathway (purine metabolism) in Zymomonas mobilis subsp. mobilis ZM4 = ATCC 31821.
